mitochondrial fatty acid beta-oxidation of saturated fatty acids

Organism: Xenopus tropicalis
Source: Reactome R-XTR-77286; GO: fatty acid beta-oxidation (GO:0006635)

Inferred computationally, by protein orthology, from the curated human pathway; names of forms and residue numbers follow that pathway's proteins.

Part of: Mitochondrial Fatty Acid Beta-Oxidation
Sub-pathways:
- Beta oxidation of palmitoyl-CoA to myristoyl-CoA (followed by: Beta oxidation of myristoyl-CoA to lauroyl-CoA)
- Beta oxidation of myristoyl-CoA to lauroyl-CoA (followed by: Beta oxidation of lauroyl-CoA to decanoyl-CoA-CoA)
- Beta oxidation of lauroyl-CoA to decanoyl-CoA-CoA (followed by: Beta oxidation of decanoyl-CoA to octanoyl-CoA-CoA)
- Beta oxidation of decanoyl-CoA to octanoyl-CoA-CoA (followed by: Beta oxidation of octanoyl-CoA to hexanoyl-CoA)
- Beta oxidation of octanoyl-CoA to hexanoyl-CoA (followed by: Beta oxidation of hexanoyl-CoA to butanoyl-CoA)
- Beta oxidation of hexanoyl-CoA to butanoyl-CoA (followed by: Beta oxidation of butanoyl-CoA to acetyl-CoA)
- Beta oxidation of butanoyl-CoA to acetyl-CoA

Members (sub-pathways included) (7): acadl, acads, echs1, hadh, hadha, hadhb, mecr